Organism: Egibacter rhizosphaerae EGI 80759, genome GCF_004322855.1 (Actinomycetota); 7 of 16 orthologous groups of one pathway present.

- RpoA, DNA-directed RNA polymerase, alpha subunit/40 kD subunit (COG0202): ER308_RS13490 (WP_131155471.1, 316 aa)
- RpoB, DNA-directed RNA polymerase, beta subunit/140 kD subunit (COG0085): ER308_RS13315 (WP_165492075.1, 1209 aa)
- RpoC, DNA-directed RNA polymerase, beta' subunit/160 kD subunit (COG0086): ER308_RS13320 (WP_131155443.1, 1338 aa)
- RpoD, DNA-directed RNA polymerase, sigma subunit (sigma70/sigma32) (COG0568): ER308_RS02845 (WP_165491769.1, 309 aa), ER308_RS20010 (WP_131156616.1, 299 aa), ER308_RS21415 (WP_165491860.1, 89 aa)
- RpoE, DNA-directed RNA polymerase specialized sigma subunit, sigma24 family (COG1595): ER308_RS01700 (WP_131153408.1, 301 aa), ER308_RS02160 (WP_131153484.1, 283 aa), ER308_RS03490 (WP_165491788.1, 182 aa), ER308_RS03515 (WP_131153710.1, 340 aa), ER308_RS03860 (WP_205745885.1, 190 aa), ER308_RS03880 (WP_131153770.1, 94 aa), ER308_RS04460 (WP_131153866.1, 197 aa), ER308_RS06305 (WP_276319875.1, 247 aa), ER308_RS06360 (WP_205745942.1, 224 aa), ER308_RS06510 (WP_165491866.1, 217 aa), ER308_RS06905 (WP_131154293.1, 289 aa), ER308_RS08470 (WP_205745973.1, 340 aa), ER308_RS08610 (WP_131154601.1, 300 aa), ER308_RS08955 (WP_131154662.1, 160 aa), ER308_RS08970 (WP_131154665.1, 189 aa), ER308_RS09315 (WP_165491946.1, 176 aa), ER308_RS09635 (WP_165491958.1, 220 aa), ER308_RS10025 (WP_131154858.1, 174 aa), ER308_RS10080 (WP_131154868.1, 317 aa), ER308_RS10690 (WP_131154977.1, 181 aa), ER308_RS11120 (WP_205745572.1, 186 aa), ER308_RS11160 (WP_131155062.1, 212 aa), ER308_RS11480 (WP_131155118.1, 357 aa), ER308_RS11570 (WP_165492022.1, 156 aa), ER308_RS12100 (WP_131155232.1, 195 aa), ER308_RS16875 (WP_131156074.1, 153 aa), ER308_RS17000 (WP_165492196.1, 182 aa), ER308_RS17660 (WP_131156207.1, 226 aa), ER308_RS21560 (WP_165491997.1, 201 aa), ER308_RS21710 (WP_165492099.1, 227 aa), ER308_RS21985 (WP_205746022.1, 142 aa)
- RpoZ, DNA-directed RNA polymerase, subunit K/omega (COG1758): ER308_RS22150 (WP_276319900.1, 159 aa)
- FliA, DNA-directed RNA polymerase specialized sigma subunit (COG1191): ER308_RS04840 (WP_165491826.1, 298 aa), ER308_RS04990 (WP_131153957.1, 256 aa), ER308_RS06255 (WP_131154175.1, 255 aa)
Not found in this genome: RpoE (COG3343), RpoEps (COG5503), RpoF (COG1460), RpoN (COG1508), RPB5 (COG2012), RPB7 (COG1095), RPB9 (COG1594), RPB11 (COG1761), RPC10 (COG1996)

Pathway or system: RNA polymerase.
